Methionine Metabolism in Desulfurispora thermophila DSM 16022
Subsystem of EMBL GEMs Desulfurispora thermophila DSM 16022, a genome-scale metabolic model of Desulfurispora thermophila DSM 16022. It holds 9 reactions and 8 genes.
The model file names no subsystems; reactions are grouped by the subsystem or pathway that their identifiers have in BiGG, VMH, KEGG or MetaCyc, so a group may be only a fragment of its pathway.

1. Homoserine O trans acetylase, EC 2.3.1.31
   Acetyl-CoA + L-Homoserine ⇌ CoA + O Acetyl L homoserine  (cytosol)
   Genes: WP_018087054.1

2. O acetylhomoserine  thiol  lyase, EC 2.5.1.49
   Hydrogen sulfide + O Acetyl L homoserine → Acetate + H+ + L-Homocysteine  (cytosol)

3. Adenosylhomocysteinase, EC 3.3.1.1
   S-Adenosyl-L-homocysteine + H2O ⇌ Adenosine + L-Homocysteine  (cytosol)
   Genes: WP_018086582.1

4. Methionine synthase, EC 2.1.1.13
   5-Methyltetrahydrofolate + L-Homocysteine → H+ + L-Methionine + 5,6,7,8-Tetrahydrofolate  (cytosol)
   Genes: WP_018085962.1 or WP_018085963.1 or WP_018085964.1 or WP_018085966.1 or WP_018086092.1

5. Methionine adenosyltransferase, EC 2.5.1.6
   ATP + H2O + L-Methionine → S-Adenosyl-L-methionine + Phosphate + Diphosphate  (cytosol)
   Genes: WP_018086330.1

6. Cytosine 5 methyltransferase, EC 2.1.1.37
   S-Adenosyl-L-methionine + Cytosine ⇌ S-Adenosyl-L-homocysteine + H+ + 5-Methylcytosine  (cytosol)

7. Methionine oxidation (spontaneous)
   Hydrogen peroxide + L-Methionine → H2O + L-Methionine Sulfoxide  (cytosol)
   Genes: none (spontaneous)

8. L-methionine-S-oxide reductase, EC 1.8.4.14
   L-Methionine Sulfoxide + Reduced thioredoxin → H2O + L-Methionine + Oxidized thioredoxin  (cytosol)

9. METS, EC 2.1.1.13
   5-Methyltetrahydrofolate + L-Homocysteine → L-Methionine + 5,6,7,8-Tetrahydrofolate  (cytosol)
   Genes: WP_018085966.1